# RNA processing > organelle machinery > RNA modification > C-to-U RNA editing > PPR-type RNA editing factor activities > RNA editing factor (AEF1)

Organism: Miscanthus sinensis
Source: MapMan bin assignment (PLAZA 5.0)

Genes assigned to this bin (1):
- Misin12G225800

Identifier: 16.11.3.3.4.43
Parent bin: RNA processing > organelle machinery > RNA modification > C-to-U RNA editing > PPR-type RNA editing factor activities
